MapMan bin: Coenzyme metabolism > iron-sulfur cluster assembly machinery > cytosolic CIA system > transfer phase > assembly factor (MMS19)
Species: Manihot esculenta
Database: MapMan bin assignment (MapMan store resource 540)
Identifier: 7.11.3.2.3
Parent bin: Coenzyme metabolism > iron-sulfur cluster assembly machinery > cytosolic CIA system > transfer phase

Genes assigned to this bin (1):
- LOC110626547 (MMS19 nucleotide excision repair protein homolog)
